MapMan bin: RNA processing > organelle machinery > RNA modification > C-to-U RNA editing > PPR-type RNA editing factor activities
Species: Populus trichocarpa
Database: MapMan bin assignment (PLAZA 5.0)
Identifier: 16.11.3.3.4
Parent bin: RNA processing > organelle machinery > RNA modification > C-to-U RNA editing
Child terms with annotated genes: RNA processing > organelle machinery > RNA modification > C-to-U RNA editing > PPR-type RNA editing factor activities > RNA editing factor (SLO1) (1); RNA processing > organelle machinery > RNA modification > C-to-U RNA editing > PPR-type RNA editing factor activities > RNA editing factor (MEF12) (1); RNA processing > organelle machinery > RNA modification > C-to-U RNA editing > PPR-type RNA editing factor activities > RNA editing factor (MEF13) (1); RNA processing > organelle machinery > RNA modification > C-to-U RNA editing > PPR-type RNA editing factor activities > RNA editing factor (MEF14) (2); RNA processing > organelle machinery > RNA modification > C-to-U RNA editing > PPR-type RNA editing factor activities > RNA editing factor (MEF18) (1); RNA processing > organelle machinery > RNA modification > C-to-U RNA editing > PPR-type RNA editing factor activities > RNA editing factor (MEF21) (1); RNA processing > organelle machinery > RNA modification > C-to-U RNA editing > PPR-type RNA editing factor activities > RNA editing factor (MEF22) (1); RNA processing > organelle machinery > RNA modification > C-to-U RNA editing > PPR-type RNA editing factor activities > RNA editing factor (DYW2) (3); RNA processing > organelle machinery > RNA modification > C-to-U RNA editing > PPR-type RNA editing factor activities > RNA editing factor (AHG11) (1); RNA processing > organelle machinery > RNA modification > C-to-U RNA editing > PPR-type RNA editing factor activities > RNA editing factor (SLO2) (1); RNA processing > organelle machinery > RNA modification > C-to-U RNA editing > PPR-type RNA editing factor activities > RNA editing factor (POCO) (3); RNA processing > organelle machinery > RNA modification > C-to-U RNA editing > PPR-type RNA editing factor activities > RNA editing factor (MEF37) (5); RNA processing > organelle machinery > RNA modification > C-to-U RNA editing > PPR-type RNA editing factor activities > RNA editing factor (MEF29) (1); RNA processing > organelle machinery > RNA modification > C-to-U RNA editing > PPR-type RNA editing factor activities > RNA editing factor (REME1) (1); RNA processing > organelle machinery > RNA modification > C-to-U RNA editing > PPR-type RNA editing factor activities > RNA editing factor (REME2/PGL1) (1); RNA processing > organelle machinery > RNA modification > C-to-U RNA editing > PPR-type RNA editing factor activities > RNA editing factor (MEF35) (1); RNA processing > organelle machinery > RNA modification > C-to-U RNA editing > PPR-type RNA editing factor activities > RNA editing factor (OTP71) (1); RNA processing > organelle machinery > RNA modification > C-to-U RNA editing > PPR-type RNA editing factor activities > RNA editing factor (MEF1) (1); RNA processing > organelle machinery > RNA modification > C-to-U RNA editing > PPR-type RNA editing factor activities > RNA editing factor (MEF25) (1); RNA processing > organelle machinery > RNA modification > C-to-U RNA editing > PPR-type RNA editing factor activities > RNA editing factor (SLG1) (1); RNA processing > organelle machinery > RNA modification > C-to-U RNA editing > PPR-type RNA editing factor activities > RNA editing factor (DYW7) (1); RNA processing > organelle machinery > RNA modification > C-to-U RNA editing > PPR-type RNA editing factor activities > RNA editing factor (CREF3) (1); RNA processing > organelle machinery > RNA modification > C-to-U RNA editing > PPR-type RNA editing factor activities > RNA editing factor (DEK36) (1); RNA processing > organelle machinery > RNA modification > C-to-U RNA editing > PPR-type RNA editing factor activities > RNA editing factor (GRS1/EMP9) (1); RNA processing > organelle machinery > RNA modification > C-to-U RNA editing > PPR-type RNA editing factor activities > RNA editing factor (SLO4) (1); RNA processing > organelle machinery > RNA modification > C-to-U RNA editing > PPR-type RNA editing factor activities > RNA editing factor (SEL1/PDM1) (1); RNA processing > organelle machinery > RNA modification > C-to-U RNA editing > PPR-type RNA editing factor activities > RNA editing factor (YS1) (1); RNA processing > organelle machinery > RNA modification > C-to-U RNA editing > PPR-type RNA editing factor activities > RNA editing factor (CLB19) (1); RNA processing > organelle machinery > RNA modification > C-to-U RNA editing > PPR-type RNA editing factor activities > RNA editing factor (ECB2/VAC1) (1); RNA processing > organelle machinery > RNA modification > C-to-U RNA editing > PPR-type RNA editing factor activities > RNA editing factor (AEF1) (1); RNA processing > organelle machinery > RNA modification > C-to-U RNA editing > PPR-type RNA editing factor activities > RNA editing factor (CRR21) (1); RNA processing > organelle machinery > RNA modification > C-to-U RNA editing > PPR-type RNA editing factor activities > RNA editing factor (CRR22) (1); RNA processing > organelle machinery > RNA modification > C-to-U RNA editing > PPR-type RNA editing factor activities > RNA editing factor (CRR28) (1); RNA processing > organelle machinery > RNA modification > C-to-U RNA editing > PPR-type RNA editing factor activities > RNA editing factor (ELI1) (2); RNA processing > organelle machinery > RNA modification > C-to-U RNA editing > PPR-type RNA editing factor activities > RNA editing factor (OTP81) (2); RNA processing > organelle machinery > RNA modification > C-to-U RNA editing > PPR-type RNA editing factor activities > RNA editing factor (MEF7) (2); RNA processing > organelle machinery > RNA modification > C-to-U RNA editing > PPR-type RNA editing factor activities > RNA editing factor (OTP85) (1); RNA processing > organelle machinery > RNA modification > C-to-U RNA editing > PPR-type RNA editing factor activities > RNA editing factor (OTP86) (1); RNA processing > organelle machinery > RNA modification > C-to-U RNA editing > PPR-type RNA editing factor activities > RNA editing factor (OTP82) (1); RNA processing > organelle machinery > RNA modification > C-to-U RNA editing > PPR-type RNA editing factor activities > RNA editing factor (LPA66) (1); RNA processing > organelle machinery > RNA modification > C-to-U RNA editing > PPR-type RNA editing factor activities > RNA editing factor (RARE1) (1); RNA processing > organelle machinery > RNA modification > C-to-U RNA editing > PPR-type RNA editing factor activities > RNA editing factor (ECD1) (1); RNA processing > organelle machinery > RNA modification > C-to-U RNA editing > PPR-type RNA editing factor activities > RNA editing factor (CRR4) (1); RNA processing > organelle machinery > RNA modification > C-to-U RNA editing > PPR-type RNA editing factor activities > RNA editing factor (OTP90) (1); RNA processing > organelle machinery > RNA modification > C-to-U RNA editing > PPR-type RNA editing factor activities > RNA editing factor (PPME) (1); RNA processing > organelle machinery > RNA modification > C-to-U RNA editing > PPR-type RNA editing factor activities > RNA editing factor (DOT4) (1); RNA processing > organelle machinery > RNA modification > C-to-U RNA editing > PPR-type RNA editing factor activities > RNA editing factor (MEF8-group) (2); RNA processing > organelle machinery > RNA modification > C-to-U RNA editing > PPR-type RNA editing factor activities > RNA editing factor (PDM2) (2); RNA processing > organelle machinery > RNA modification > C-to-U RNA editing > PPR-type RNA editing factor activities > RNA editing factor (CRR2) (1); RNA processing > organelle machinery > RNA modification > C-to-U RNA editing > PPR-type RNA editing factor activities > RNA editing factor (COD1) (1); RNA processing > organelle machinery > RNA modification > C-to-U RNA editing > PPR-type RNA editing factor activities > RNA editing factor (PGN) (2); RNA processing > organelle machinery > RNA modification > C-to-U RNA editing > PPR-type RNA editing factor activities > RNA editing factor (MEF9) (1); RNA processing > organelle machinery > RNA modification > C-to-U RNA editing > PPR-type RNA editing factor activities > RNA editing factor (MEF10) (1); RNA processing > organelle machinery > RNA modification > C-to-U RNA editing > PPR-type RNA editing factor activities > RNA editing factor (MEF11) (1)

RNA processing > organelle machinery > RNA modification > C-to-U RNA editing > PPR-type RNA editing factor activities > RNA editing factor (SLO1) (1):
- LOC7487029 (pentatricopeptide repeat-containing protein At2g22410, mitochondrial)

RNA processing > organelle machinery > RNA modification > C-to-U RNA editing > PPR-type RNA editing factor activities > RNA editing factor (MEF12) (1):
- LOC7492447 (pentatricopeptide repeat-containing protein At3g09040, mitochondrial)

RNA processing > organelle machinery > RNA modification > C-to-U RNA editing > PPR-type RNA editing factor activities > RNA editing factor (MEF13) (1):
- LOC18097650 (pentatricopeptide repeat-containing protein At3g02330, mitochondrial)

RNA processing > organelle machinery > RNA modification > C-to-U RNA editing > PPR-type RNA editing factor activities > RNA editing factor (MEF14) (2):
- LOC7462011 (uncharacterized LOC7462011)
- LOC7488600 (uncharacterized LOC7488600)

RNA processing > organelle machinery > RNA modification > C-to-U RNA editing > PPR-type RNA editing factor activities > RNA editing factor (MEF18) (1):
- LOC7497982 (pentatricopeptide repeat-containing protein At5g19020, mitochondrial)

RNA processing > organelle machinery > RNA modification > C-to-U RNA editing > PPR-type RNA editing factor activities > RNA editing factor (MEF21) (1):
- LOC7462953 (pentatricopeptide repeat-containing protein At2g20540)

RNA processing > organelle machinery > RNA modification > C-to-U RNA editing > PPR-type RNA editing factor activities > RNA editing factor (MEF22) (1):
LOC7464709

RNA processing > organelle machinery > RNA modification > C-to-U RNA editing > PPR-type RNA editing factor activities > RNA editing factor (DYW2) (3):
LOC112326961 LOC18104981 LOC7455408

RNA processing > organelle machinery > RNA modification > C-to-U RNA editing > PPR-type RNA editing factor activities > RNA editing factor (AHG11) (1):
- LOC18105051 (pentatricopeptide repeat-containing protein At2g44880)

RNA processing > organelle machinery > RNA modification > C-to-U RNA editing > PPR-type RNA editing factor activities > RNA editing factor (SLO2) (1):
LOC7466747

RNA processing > organelle machinery > RNA modification > C-to-U RNA editing > PPR-type RNA editing factor activities > RNA editing factor (POCO) (3):
- LOC7464096 (pentatricopeptide repeat-containing protein At1g80270, mitochondrial)
- LOC7479672 (pentatricopeptide repeat-containing protein At1g80270, mitochondrial)
- LOC7460260 (pentatricopeptide repeat-containing protein At1g80270, mitochondrial)

RNA processing > organelle machinery > RNA modification > C-to-U RNA editing > PPR-type RNA editing factor activities > RNA editing factor (MEF37) (5):
- LOC7488067 (pentatricopeptide repeat-containing protein At5g06540)
- LOC7464642 (pentatricopeptide repeat-containing protein At2g42920, chloroplastic)
- LOC7457416 (pentatricopeptide repeat-containing protein At5g08510)
- LOC18098439 (pentatricopeptide repeat-containing protein At5g66520)
- LOC7456305 (pentatricopeptide repeat-containing protein At5g08305)

RNA processing > organelle machinery > RNA modification > C-to-U RNA editing > PPR-type RNA editing factor activities > RNA editing factor (MEF29) (1):
LOC7465970

RNA processing > organelle machinery > RNA modification > C-to-U RNA editing > PPR-type RNA editing factor activities > RNA editing factor (REME1) (1):
LOC18098168

RNA processing > organelle machinery > RNA modification > C-to-U RNA editing > PPR-type RNA editing factor activities > RNA editing factor (REME2/PGL1) (1):
- LOC18101836 (pentatricopeptide repeat-containing protein At4g15720)

RNA processing > organelle machinery > RNA modification > C-to-U RNA editing > PPR-type RNA editing factor activities > RNA editing factor (MEF35) (1):
LOC7495830

RNA processing > organelle machinery > RNA modification > C-to-U RNA editing > PPR-type RNA editing factor activities > RNA editing factor (OTP71) (1):
- LOC112324319 (putative pentatricopeptide repeat-containing protein At1g64310)

RNA processing > organelle machinery > RNA modification > C-to-U RNA editing > PPR-type RNA editing factor activities > RNA editing factor (MEF1) (1):
LOC7484008

RNA processing > organelle machinery > RNA modification > C-to-U RNA editing > PPR-type RNA editing factor activities > RNA editing factor (MEF25) (1):
- LOC7459490 (putative pentatricopeptide repeat-containing protein At3g25060, mitochondrial)

RNA processing > organelle machinery > RNA modification > C-to-U RNA editing > PPR-type RNA editing factor activities > RNA editing factor (SLG1) (1):
LOC7472585

RNA processing > organelle machinery > RNA modification > C-to-U RNA editing > PPR-type RNA editing factor activities > RNA editing factor (DYW7) (1):
- LOC7479714 (jacalin-related lectin 3)

RNA processing > organelle machinery > RNA modification > C-to-U RNA editing > PPR-type RNA editing factor activities > RNA editing factor (CREF3) (1):
LOC18106573

RNA processing > organelle machinery > RNA modification > C-to-U RNA editing > PPR-type RNA editing factor activities > RNA editing factor (DEK36) (1):
LOC7489107

RNA processing > organelle machinery > RNA modification > C-to-U RNA editing > PPR-type RNA editing factor activities > RNA editing factor (GRS1/EMP9) (1):
LOC7484605

RNA processing > organelle machinery > RNA modification > C-to-U RNA editing > PPR-type RNA editing factor activities > RNA editing factor (SLO4) (1):
- LOC7484408 (pentatricopeptide repeat-containing protein At4g38010)

RNA processing > organelle machinery > RNA modification > C-to-U RNA editing > PPR-type RNA editing factor activities > RNA editing factor (SEL1/PDM1) (1):
LOC18099514

RNA processing > organelle machinery > RNA modification > C-to-U RNA editing > PPR-type RNA editing factor activities > RNA editing factor (YS1) (1):
- LOC7474183 (pentatricopeptide repeat-containing protein At3g22690)

RNA processing > organelle machinery > RNA modification > C-to-U RNA editing > PPR-type RNA editing factor activities > RNA editing factor (CLB19) (1):
LOC7478495

RNA processing > organelle machinery > RNA modification > C-to-U RNA editing > PPR-type RNA editing factor activities > RNA editing factor (ECB2/VAC1) (1):
- LOC7478377 (pentatricopeptide repeat-containing protein At1g15510, chloroplastic)

RNA processing > organelle machinery > RNA modification > C-to-U RNA editing > PPR-type RNA editing factor activities > RNA editing factor (AEF1) (1):
LOC7463661

RNA processing > organelle machinery > RNA modification > C-to-U RNA editing > PPR-type RNA editing factor activities > RNA editing factor (CRR21) (1):
- LOC7484690 (pentatricopeptide repeat-containing protein At5g55740, chloroplastic)

RNA processing > organelle machinery > RNA modification > C-to-U RNA editing > PPR-type RNA editing factor activities > RNA editing factor (CRR22) (1):
- LOC7460274 (pentatricopeptide repeat-containing protein At1g11290, chloroplastic)

RNA processing > organelle machinery > RNA modification > C-to-U RNA editing > PPR-type RNA editing factor activities > RNA editing factor (CRR28) (1):
LOC7461581

RNA processing > organelle machinery > RNA modification > C-to-U RNA editing > PPR-type RNA editing factor activities > RNA editing factor (ELI1) (2):
LOC18101162, LOC7470747

RNA processing > organelle machinery > RNA modification > C-to-U RNA editing > PPR-type RNA editing factor activities > RNA editing factor (OTP81) (2):
LOC18096699, LOC7468568

RNA processing > organelle machinery > RNA modification > C-to-U RNA editing > PPR-type RNA editing factor activities > RNA editing factor (MEF7) (2):
- LOC18104611 (putative pentatricopeptide repeat-containing protein At5g09950)
- Potri.013G129500

RNA processing > organelle machinery > RNA modification > C-to-U RNA editing > PPR-type RNA editing factor activities > RNA editing factor (OTP85) (1):
- LOC7481585 (pentatricopeptide repeat-containing protein At2g02980, chloroplastic)

RNA processing > organelle machinery > RNA modification > C-to-U RNA editing > PPR-type RNA editing factor activities > RNA editing factor (OTP86) (1):
- LOC7476867 (pentatricopeptide repeat-containing protein At3g63370, chloroplastic)

RNA processing > organelle machinery > RNA modification > C-to-U RNA editing > PPR-type RNA editing factor activities > RNA editing factor (OTP82) (1):
- LOC7462933 (pentatricopeptide repeat-containing protein At1g08070, chloroplastic)

RNA processing > organelle machinery > RNA modification > C-to-U RNA editing > PPR-type RNA editing factor activities > RNA editing factor (LPA66) (1):
- LOC7455688 (pentatricopeptide repeat-containing protein At5g48910)

RNA processing > organelle machinery > RNA modification > C-to-U RNA editing > PPR-type RNA editing factor activities > RNA editing factor (RARE1) (1):
LOC18094493

RNA processing > organelle machinery > RNA modification > C-to-U RNA editing > PPR-type RNA editing factor activities > RNA editing factor (ECD1) (1):
LOC7475603

RNA processing > organelle machinery > RNA modification > C-to-U RNA editing > PPR-type RNA editing factor activities > RNA editing factor (CRR4) (1):
LOC7488898

RNA processing > organelle machinery > RNA modification > C-to-U RNA editing > PPR-type RNA editing factor activities > RNA editing factor (OTP90) (1):
LOC7479704

RNA processing > organelle machinery > RNA modification > C-to-U RNA editing > PPR-type RNA editing factor activities > RNA editing factor (PPME) (1):
- LOC7462491 (pentatricopeptide repeat-containing protein At3g18020)

RNA processing > organelle machinery > RNA modification > C-to-U RNA editing > PPR-type RNA editing factor activities > RNA editing factor (DOT4) (1):
LOC7470200

RNA processing > organelle machinery > RNA modification > C-to-U RNA editing > PPR-type RNA editing factor activities > RNA editing factor (MEF8-group) (2):
LOC112326961, LOC7455408

RNA processing > organelle machinery > RNA modification > C-to-U RNA editing > PPR-type RNA editing factor activities > RNA editing factor (PDM2) (2):
- LOC18096625 (pentatricopeptide repeat-containing protein At1g10910, chloroplastic)
- LOC7486675 (pentatricopeptide repeat-containing protein At1g10910, chloroplastic)

RNA processing > organelle machinery > RNA modification > C-to-U RNA editing > PPR-type RNA editing factor activities > RNA editing factor (CRR2) (1):
- LOC7481515 (pentatricopeptide repeat-containing protein At3g46790, chloroplastic)

RNA processing > organelle machinery > RNA modification > C-to-U RNA editing > PPR-type RNA editing factor activities > RNA editing factor (COD1) (1):
LOC7458930

RNA processing > organelle machinery > RNA modification > C-to-U RNA editing > PPR-type RNA editing factor activities > RNA editing factor (PGN) (2):
- LOC18098560 (putative pentatricopeptide repeat-containing protein At1g56570)
- LOC7478889 (putative pentatricopeptide repeat-containing protein At1g56570)

RNA processing > organelle machinery > RNA modification > C-to-U RNA editing > PPR-type RNA editing factor activities > RNA editing factor (MEF9) (1):
LOC7474982

RNA processing > organelle machinery > RNA modification > C-to-U RNA editing > PPR-type RNA editing factor activities > RNA editing factor (MEF10) (1):
- LOC7491935 (putative pentatricopeptide repeat-containing protein At3g11460, mitochondrial)

RNA processing > organelle machinery > RNA modification > C-to-U RNA editing > PPR-type RNA editing factor activities > RNA editing factor (MEF11) (1):
- LOC7498075 (pentatricopeptide repeat-containing protein At4g14850)
